Protein lipoylation via exogenous pathway in Accipiter nisus

Class: Protein modification. Proteins placed by automatic annotation (unreviewed entries).

Sub-pathway: protein N(6)-(lipoyl)lysine from lipoate
Step 2 of 2: lipoyl amidotransferase (EC 2.3.1.200). Genes: ENSANIG00000010930.1 (A0A8B9N0R7)
  N(6)-[(R)-lipoyl]-L-lysyl-[glycine-cleavage complex H protein] + L-lysyl-[lipoyl-carrier protein] = L-lysyl-[glycine-cleavage complex H protein] + N(6)-[(R)-lipoyl]-L-lysyl-[lipoyl-carrier protein] [RHEA:16413]
  (R)-lipoyl-5'-AMP + L-lysyl-[lipoyl-carrier protein] = N(6)-[(R)-lipoyl]-L-lysyl-[lipoyl-carrier protein] + AMP + 2 H(+) [RHEA:20473]
